Urea cycle in Capnocytophaga granulosa ATCC 51502
Subsystem of AGORA2 Capnocytophaga granulosa ATCC 51502, a genome-scale metabolic model of Capnocytophaga granulosa ATCC 51502, version 2.01. It holds 3 reactions and 2 genes.

1. L-Glutamate 5-Semialdehyde Dehydratase (Spontaneous) (G5SADs)
   L-Glutamate 5-semialdehyde -> 1-Pyrroline-5-carboxylate + H2O + H+  (cytosol)
   Rhea 28237; KEGG R03314; MetaNetX MNXR99897

2. Ornithine Decarboxylase (ORNDC), EC 4.1.1.17
   H+ + Ornithine -> CO2 + Putrescine  (cytosol)
   Genes: g.32240.CDS.669
   Rhea 22967; KEGG R00670; MetaNetX MNXR102209

3. 2-Oxoglutaramate Amidohydrolase (r0085), EC 3.5.1.111, 3.5.1.3
   2-oxoglutaramate + H2O -> 2-Oxoglutarate + Ammonium  (cytosol)
   Genes: g.32240.CDS.166
   KEGG R00269; MetaNetX MNXR105306

Genes: g.32240.CDS.669, g.32240.CDS.166